One subsystem of EMBL GEMs Staphylococcus gallinarum DSM 20610, a genome-scale metabolic model of Staphylococcus gallinarum DSM 20610: 16 reactions and 8 genes.
The model file names no subsystems; reactions are grouped by the subsystem or pathway that their identifiers have in BiGG, VMH, KEGG or MetaCyc, so a group may be only a fragment of its pathway.

1. 3-hydroxyisobutyryl-CoA hydrolase, EC 3.1.2.4
   H2O + (S)-3-Hydroxyisobutyryl-CoA => Coenzyme A + H+ + 3-Hydroxy-2-methylpropanoate  (cytosol)

2. Acetolactate synthase, EC 2.2.1.6
   H+ + 2 Pyruvate => (S)-2-Acetolactate + CO2  (cytosol)

3. Acyl CoA dehydrogenase  isobutyryl CoA, EC 1.3.99.2
   O2 + 2 Isobutyryl-CoA => 2 H2O + 2 2-Methylprop-2-enoyl-CoA  (cytosol)

4. Dihydroxy-acid dehydratase (2,3-dihydroxy-3-methylbutanoate), EC 4.2.1.9
   (R)-2,3-Dihydroxy-3-methylbutanoate => 3-Methyl-2-oxobutanoate + H2O  (cytosol)
   Genes: ilvD [WP_042739418_1] or ilvD [WP_042739928_1]

5. 2-isopropylmalate synthase, EC 2.3.3.13
   3-Methyl-2-oxobutanoate + Acetyl-CoA + H2O => 3-Carboxy-3-hydroxy-4-methylpentanoate + Coenzyme A + H+  (cytosol)
   Genes: JN168_RS04320 [WP_042739422_1]

6. 2-isopropylmalate hydratase, EC 4.2.1.33
   2-Isopropylmaleate + H2O <=> 3-Carboxy-3-hydroxy-4-methylpentanoate  (cytosol)
   Genes: leuC [WP_042739424_1] and leuD [WP_042739425_1]

7. Valine transaminase, EC 2.6.1.6
   2-Oxoglutarate + L-Valine <=> 3-Methyl-2-oxobutanoate + L-Glutamate  (cytosol)
   Genes: WP_042738040.1

8. Isoleucine transaminase, EC 2.6.1.42
   2-Oxoglutarate + L-Isoleucine <=> (S)-3-Methyl-2-oxopentanoate + L-Glutamate  (cytosol)
   Genes: WP_042738040.1

9. Leucine transaminase, EC 2.6.1.67
   2-Oxoglutarate + L-Leucine <=> 4-Methyl-2-oxopentanoate + L-Glutamate  (cytosol)
   Genes: WP_042738040.1

10. 3-isopropylmalate dehydrogenase, EC 1.1.1.85
   3-Carboxy-2-hydroxy-4-methylpentanoate + Nicotinamide adenine dinucleotide => 3-Carboxy-4-methyl-2-oxopentanoate + H+ + Nicotinamide adenine dinucleotide - reduced  (cytosol)
   Genes: leuB [WP_042739423_1]

11. 2-Oxo-4-methyl-3-carboxypentanoate decarboxylation, EC 1.1.1.85
   3-Carboxy-4-methyl-2-oxopentanoate + H+ => 4-Methyl-2-oxopentanoate + CO2  (cytosol)
   Genes: leuB [WP_042739423_1] (can also be spontaneous)

12. 3-isopropylmalate dehydratase, EC 4.2.1.33
   3-Carboxy-2-hydroxy-4-methylpentanoate <=> 2-Isopropylmaleate + H2O  (cytosol)
   Genes: leuC [WP_042739424_1] and leuD [WP_042739425_1]

13. L-threonine deaminase, EC 4.3.1.19
   L-Threonine => 2-Oxobutanoate + Ammonium  (cytosol)
   Genes: WP_042739426.1

14. 2-aceto-2-hydroxybutanoate synthase, EC 2.2.1.6
   2-Oxobutanoate + H+ + Pyruvate => (S)-2-Aceto-2-hydroxybutanoate + CO2  (cytosol)

15. Ketol-acid reductoisomerase (2-Acetolactate), EC 1.1.1.86
   (S)-2-Aceto-2-hydroxybutanoate + H+ + Nicotinamide adenine dinucleotide phosphate - reduced <=> (R)-2,3-Dihydroxy-3-methylpentanoate + Nicotinamide adenine dinucleotide phosphate  (cytosol)
   Genes: ilvC [WP_042739421_1]

16. Dihydroxy-acid dehydratase (2,3-dihydroxy-3-methylpentanoate), EC 4.2.1.9
   (R)-2,3-Dihydroxy-3-methylpentanoate => (S)-3-Methyl-2-oxopentanoate + H2O  (cytosol)
   Genes: ilvD [WP_042739418_1] or ilvD [WP_042739928_1]

Genes: ilvD, WP_042738040.1, leuB, leuC, leuD, JN168_RS04320, ilvC, WP_042739426.1

Subsystem: Valine, leucine, and isoleucine metabolism